Pathway: Carbapenem biosynthesis - Rhodomicrobium vannielii
KEGG pathway rva00332
Organism: Rhodomicrobium vannielii (Prokaryotes > Bacteria > Alphaproteobacteria > Rhodomicrobium)
The steps and any description are KEGG's general ones. This genome's genes are matched to them by orthology.
Class: Metabolism > Biosynthesis of other secondary metabolites

Carbapenems are broad-spectrum beta-lactam antibiotics, which are often considered as the antibiotics of last resort. A naturally occurring carbapenem, thienamycin, was first discovered in Streptomyces cattleya. This diagram shows how a simple carbapenem, carbapenem-3-carboxylate, is synthesized from malonyl-CoA and pyrroline-5-carboxylate. For structurally complex carbapenems, such as thienamycin, olivanic acid, epi-thienamycin and carbapenems of the OA-6129 group, uncertainty remains about the mechanism and timing for the inversion of the C-5 carbapenam bridgehead, the desaturation of the C-2/C-3 bond and the attachment of the C-2 and C-6 side chains.

## Reactions
  L-Glutamate => L-Glutamyl 5-phosphate. ATP + L-Glutamate <=> ADP + L-Glutamyl 5-phosphate (R00239, EC 2.7.2.11). Catalysed by glutamate 5-kinase: Rvan_0234.
  L-Glutamyl 5-phosphate => L-Glutamate 5-semialdehyde. L-Glutamate 5-semialdehyde + Orthophosphate + NADP+ <=> L-Glutamyl 5-phosphate + NADPH + H+ (R03313, EC 1.2.1.41). Catalysed by glutamate-5-semialdehyde dehydrogenase: Rvan_0236.
